Pathway: Amino sugar and nucleotide sugar metabolism - Brachyspira hampsonii
KEGG pathway bhp00520
Organism: Brachyspira hampsonii (Prokaryotes > Bacteria > Spirochaetota > Brachyspira)
Derived from the reference map by orthology, which does not show that the pathway is active here.
Class: Metabolism > Glycan biosynthesis and metabolism

## GDP-Man biosynthesis, Fru-6P => GDP-Man (module M01000, complete in this genome)
1) D-Fructose 6-phosphate <=> D-Mannose 6-phosphate. D-Mannose 6-phosphate <=> D-Fructose 6-phosphate (R00772, EC 5.3.1.8). Catalysed by mannose-6-phosphate isomerase: BHAMNSH16_01590.
2) D-Mannose 6-phosphate <=> D-Mannose 1-phosphate (R01818, EC 5.4.2.8). Catalysed by phosphomannomutase: BHAMNSH16_11610.
3) D-Mannose 1-phosphate <=> GDP-mannose. GTP + D-Mannose 1-phosphate <=> Diphosphate + GDP-mannose (R00885, EC 2.7.7.13). Catalysed by mannose-1-phosphate guanylyltransferase: BHAMNSH16_05210.

## UDP-Gal biosynthesis, Gal => UDP-Gal (module M00554, complete in this genome)
1) alpha-D-Galactose => alpha-D-Galactose 1-phosphate. ATP + alpha-D-Galactose <=> ADP + alpha-D-Galactose 1-phosphate (R01092, EC 2.7.1.6). Catalysed by galactokinase: BHAMNSH16_00015, BHAMNSH16_11655.
2) alpha-D-Galactose 1-phosphate <=> UDP-alpha-D-galactose. UDP-glucose + alpha-D-Galactose 1-phosphate <=> D-Glucose 1-phosphate + UDP-alpha-D-galactose (R00955, EC 2.7.7.12). Catalysed by UDPglucose--hexose-1-phosphate uridylyltransferase: BHAMNSH16_11885, BHAMNSH16_12310.

## UDP-MurNAc biosynthesis, Fru-6P => UDP-MurNAc (module M00995, partly present)
1) D-Fructose 6-phosphate => D-Glucosamine 6-phosphate. L-Glutamine + D-Fructose 6-phosphate <=> L-Glutamate + D-Glucosamine 6-phosphate (R00768, EC 2.6.1.16). Catalysed by glutamine---fructose-6-phosphate transaminase (isomerizing): BHAMNSH16_03755.
2) D-Glucosamine 6-phosphate <=> alpha-D-Glucosamine 1-phosphate. Reaction R02060. No gene is listed for this step.
3) alpha-D-Glucosamine 1-phosphate => N-Acetyl-alpha-D-glucosamine 1-phosphate. Acetyl-CoA + alpha-D-Glucosamine 1-phosphate <=> CoA + N-Acetyl-alpha-D-glucosamine 1-phosphate (R05332, EC 2.3.1.157). Catalysed by bifunctional UDP-N-acetylglucosamine pyrophosphorylase / glucosamine-1-phosphate N-acetyltransferase: BHAMNSH16_00240.
4) N-Acetyl-alpha-D-glucosamine 1-phosphate => UDP-N-acetyl-alpha-D-glucosamine. UTP + N-Acetyl-alpha-D-glucosamine 1-phosphate <=> Diphosphate + UDP-N-acetyl-alpha-D-glucosamine (R00416, EC 2.7.7.23). Catalysed by bifunctional UDP-N-acetylglucosamine pyrophosphorylase / glucosamine-1-phosphate N-acetyltransferase: BHAMNSH16_00240.
5) UDP-N-acetyl-alpha-D-glucosamine => UDP-N-acetyl-3-(1-carboxyvinyl)-D-glucosamine. Phosphoenolpyruvate + UDP-N-acetyl-alpha-D-glucosamine <=> UDP-N-acetyl-3-(1-carboxyvinyl)-D-glucosamine + Orthophosphate (R00660, EC 2.5.1.7). Catalysed by UDP-N-acetylglucosamine 1-carboxyvinyltransferase: BHAMNSH16_06650.
6) UDP-N-acetyl-3-(1-carboxyvinyl)-D-glucosamine => UDP-N-acetylmuramate. UDP-N-acetylmuramate + NAD+ <=> UDP-N-acetyl-3-(1-carboxyvinyl)-D-glucosamine + NADH + H+ (R03191, EC 1.3.1.98). Catalysed by UDP-N-acetylmuramate dehydrogenase: BHAMNSH16_02575, BHAMNSH16_13675. Alternatively: UDP-N-acetylmuramate + NADP+ <=> UDP-N-acetyl-3-(1-carboxyvinyl)-D-glucosamine + NADPH + H+ (R03192, EC 1.3.1.98). Catalysed by UDP-N-acetylmuramate dehydrogenase: BHAMNSH16_02575, BHAMNSH16_13675.

## UDP-Glc biosynthesis, Glc => UDP-Glc (module M00549, partly present)
1) alpha-D-Glucose => alpha-D-Glucose 6-phosphate. ATP + alpha-D-Glucose <=> ADP + alpha-D-Glucose 6-phosphate (R01786, EC 2.7.1.2). Catalysed by glucokinase: BHAMNSH16_00840.
2) alpha-D-Glucose 6-phosphate <=> D-Glucose 1-phosphate. D-Glucose 1-phosphate <=> alpha-D-Glucose 6-phosphate (R00959, EC 5.4.2.2). Catalysed by phosphoglucomutase: BHAMNSH16_04685.
3) D-Glucose 1-phosphate <=> UDP-glucose. Reaction R00289. No gene is listed for this step.

## UDP-Xyl/L-Ara biosynthesis, UDP-Glc => UDP-Xyl => UDP-L-Ala (module M00997, partly present)
1) UDP-glucose => UDP-glucuronate. UDP-glucose + H2O + 2 NAD+ <=> UDP-glucuronate + 2 NADH + 2 H+ (R00286, EC 1.1.1.22). Catalysed by UDPglucose 6-dehydrogenase: BHAMNSH16_03160.
2) UDP-glucuronate => UDP-D-xylose. UDP-glucuronate <=> UDP-D-xylose + CO2 (R01384, EC 4.1.1.35). Catalysed by UDP-glucuronate decarboxylase: BHAMNSH16_07030.
3) UDP-D-xylose <=> UDP-L-arabinose. Reaction R01473. No gene is listed for this step.

## Further reactions
UDP-glucose <=> UDP-alpha-D-galactose (R00291, EC 5.1.3.2). Catalysed by UDP-glucose 4-epimerase: BHAMNSH16_05815, BHAMNSH16_07645.
D-Glucosamine 6-phosphate => D-Fructose 6-phosphate. D-Glucosamine 6-phosphate + H2O <=> D-Fructose 6-phosphate + Ammonia (R00765, EC 3.5.99.6). Catalysed by glucosamine-6-phosphate deaminase: BHAMNSH16_04280, BHAMNSH16_11545.
N-Acetyl-D-glucosamine <=> N-Acetyl-D-mannosamine (R01207, EC 5.1.3.8). Catalysed by N-acylglucosamine 2-epimerase: BHAMNSH16_08515.
N-Acetyl-D-glucosamine 6-phosphate => D-Glucosamine 6-phosphate. N-Acetyl-D-glucosamine 6-phosphate + H2O <=> D-Glucosamine 6-phosphate + Acetate (R02059, EC 3.5.1.25). Catalysed by N-acetylglucosamine-6-phosphate deacetylase: BHAMNSH16_11540.
N-Acetyl-D-glucosamine => N-Acetyl-D-glucosamine 6-phosphate. Protein N(pi)-phospho-L-histidine + N-Acetyl-D-glucosamine <=> Protein histidine + N-Acetyl-D-glucosamine 6-phosphate (R05199, EC 2.7.1.193). Catalysed by sugar PTS system EIIA component: BHAMNSH16_01150; N-acetylglucosamine PTS system EIICBA or EIICB component: BHAMNSH16_01145.
Chitobiose => N-Acetyl-D-glucosamine. Chitobiose + H2O <=> 2 N-Acetyl-D-glucosamine (R00022, EC 3.2.1.52). Catalysed by beta-N-acetylhexosaminidase: BHAMNSH16_12055, BHAMNSH16_12060.
N-Acetylmuramate => N-Acetylmuramic acid 6-phosphate. N-Acetylmuramate + Protein N(pi)-phospho-L-histidine <=> N-Acetylmuramic acid 6-phosphate + Protein histidine (R08559, EC 2.7.1.192). Catalysed by sugar PTS system EIIA component: BHAMNSH16_01150.
alpha-D-Glucose 6-phosphate <=> beta-D-Fructose 6-phosphate (R02740, EC 5.3.1.9). Catalysed by glucose-6-phosphate isomerase: BHAMNSH16_03710.
alpha-D-Glucose 6-phosphate <=> D-Fructose 6-phosphate (R13199, EC 5.3.1.9). Catalysed by glucose-6-phosphate isomerase: BHAMNSH16_03710.
D-Glucose 1-phosphate <=> ADP-glucose. ATP + D-Glucose 1-phosphate <=> Diphosphate + ADP-glucose (R00948, EC 2.7.7.27). Catalysed by glucose-1-phosphate adenylyltransferase: BHAMNSH16_12500.
D-Glucose 1-phosphate => dTDP-glucose. dTTP + D-Glucose 1-phosphate <=> Diphosphate + dTDP-glucose (R02328, EC 2.7.7.24). Catalysed by glucose-1-phosphate thymidylyltransferase: BHAMNSH16_04935.
D-Mannose => D-Mannose 6-phosphate. Protein N(pi)-phospho-L-histidine + D-Mannose <=> Protein histidine + D-Mannose 6-phosphate (R02630, EC 2.7.1.191). Catalysed by mannose PTS system EIIA component: BHAMNSH16_08085, BHAMNSH16_08390; mannose PTS system EIIC component: BHAMNSH16_08405; mannose PTS system EIID component: BHAMNSH16_08400.
D-Fructose => D-Fructose 6-phosphate. ATP + D-Fructose <=> ADP + D-Fructose 6-phosphate (R00760, EC 2.7.1.4). Catalysed by fructokinase: BHAMNSH16_02035.
D-Glucose => alpha-D-Glucose 6-phosphate. Protein N(pi)-phospho-L-histidine + D-Glucose <=> Protein histidine + alpha-D-Glucose 6-phosphate (R02738, EC 2.7.1.199). Catalysed by sugar PTS system EIIA component: BHAMNSH16_01150; glucose PTS system EIICBA or EIICB component: BHAMNSH16_05080.

## Modules complete in this genome
UDP-Gal biosynthesis, Gal => UDP-Gal (M00554)
GDP-Man biosynthesis, Fru-6P => GDP-Man (M01000)
